FAD biosynthesis in Thiomicrospira cyclica ALM1

Class: Cofactor biosynthesis. Proteins placed by automatic annotation (unreviewed entries).

Sub-pathway: FAD from FMN
Step 1 of 1: FAD synthase (EC 2.7.7.2); riboflavin kinase (EC 2.7.1.26). Genes: Thicy_1177 (F6D8U4)
  FMN + ATP + H(+) = FAD + diphosphate [RHEA:17237]
  riboflavin + ATP = FMN + ADP + H(+) [RHEA:14357]
